vitamin E biosynthesis (tocotrienols)

Organism: Olea europaea var. sylvestris
Source: Oeuropaea_sylvestrisCyc enzyme list, placed on PMN pathways by enzyme name (computationally predicted pathway/genome database)

Identifier: PWY-7436
Synonyms: tocotrienol biosynthesis
Pathway class: Quinol and Quinone Biosynthesis; Vitamin Biosynthesis
Linked pathways: geranylgeranyl diphosphate -> geranylgeranyl diphosphate biosynthesis; homogentisate -> L-phenylalanine biosynthesis III (cytosolic, plants) -> 4-hydroxyphenylpyruvate biosynthesis
Evidence in the reference record: experimental
References: PMID 8827691, 23733887, 12897790, 8464850, 21223386, 22763462, 18810749, 17110122, 526275

Summary (from the reference record of this pathway):
The term vitamin E (tocochromenols) is a collective term for the eight forms of tocotrienols and tocopherols, each existing as α, β, γ, and δ species. Structurally tocotrienols and tocopherols differ only in the degree of unsaturation of their side-chain. The tocotrienol chain comprises three trans-double bonds, whereas the tocopherol chain is fully saturated. In addition, the α, β, γ, and δ species of both compound groups vary in the methylation pattern of the chromanol ring [PMID 12897790]. The tocotrienols are mostly found in monocots and a few dicots [PMID 17110122] whereas tocopherols are wider spread in the plant kingdom and dominate in the dicots [PMID 8827691]. Tocotrienols are known as potent antioxidant and because of that have been appreciated for their nutritive value in human food and animal fodder [PMID 8464850]. Moreover, health-promoting assets of tocotrienols such as anticancer properties [PMID 22095072] made this compound group commercially interesting as nutraceuticals. The biosynthetic pathway of tocotrienols (this pathway) only differs in one step from the biosynthesis of tocopherols (see vitamin E biosynthesis (tocopherols)). The first committed step of the pathway catalyzed by the homogentisate geranylgeranyl transferase (HGGT) is characterized by the high acceptance of geranylgeranyl diphosphate over the similar phytyl diphosphate which leads the way into tocopherol biosynthesis [PMID 12897790, 21223386]. All other enzymes after this step, i.e. tocopherol cyclases [PMID 18810749, 23733887] and tocopherol methyltransferases [PMID 22763462] can work with either one of the precursors and produce either tocotrienols, tocopherols or a mixture of both. This could also be demonstrated by introducing barley HGGT to species which do not produce tocotrienols, e.g. Arabidopsis, corn and tobacco. As a result of the transformation the transgenic plants produced predominantly tocotrienols and enhanced the overall production of vitamin E in those species [PMID 12897790, 21223386, 18810749, 526275].

Reactions in order:
1. geranylgeranyl diphosphate + homogentisate + H+ => diphosphate + 2-methyl-6-geranylgeranyl-1,4-benzoquinol + CO2 (EC 2.5.1.116; RXN-14929)
   no enzyme is linked to this step in the database
2. 2-methyl-6-geranylgeranyl-1,4-benzoquinol => δ-tocotrienol (EC 5.5.1.24; RXN-14921)
   enzyme: delta-tocotrienol cyclase, encoded by Oeu036363.2
3. S-adenosyl-L-methionine + δ-tocotrienol => S-adenosyl-L-homocysteine + β-tocotrienol + H+ (EC 2.1.1.95; RXN-14919)
   enzyme: delta-tocotrienol methyltransferase, encoded by Oeu027984.2, Oeu001351.2
4. S-adenosyl-L-methionine + 2-methyl-6-geranylgeranyl-1,4-benzoquinol => S-adenosyl-L-homocysteine + 2,3-dimethyl-6-geranylgeranyl-1,4-benzoquinol + H+ (EC 2.1.1.295; RXN-14917)
   enzyme: 2-methyl-6-geranylgeranyl-1,4-benzoquinol methyltransferase, encoded by Oeu010878.1, Oeu025275.1
   follows step 1
5. 2,3-dimethyl-6-geranylgeranyl-1,4-benzoquinol => γ-tocotrienol (EC 5.5.1.24; RXN-14922)
   enzyme: gamma-tocotrienol cyclase, encoded by Oeu036363.2
6. S-adenosyl-L-methionine + γ-tocotrienol => S-adenosyl-L-homocysteine + α-tocotrienol + H+ (EC 2.1.1.95; RXN-14918)
   enzyme: gamma-tocotrienol methyltransferase, encoded by Oeu027984.2, Oeu001351.2

Genes (5): Oeu036363.2, Oeu027984.2, Oeu001351.2, Oeu010878.1, Oeu025275.1
